Organism: Teladorsagia circumcincta. Proteins placed by automatic annotation (unreviewed entries).

Member: 3-demethoxyubiquinol 3-hydroxylase (EC 1.14.99.60). Genes: TELCIR_07370 (A0A2G9UKJ9)
  a 5-methoxy-2-methyl-3-(all-trans-polyprenyl)benzene-1,4-diol + AH2 + O2 = a 3-demethylubiquinol + A + H2O [RHEA:50908]

Pathway: ubiquinone biosynthesis (cofactor biosynthesis) in Teladorsagia circumcincta.
